A KEGG organism pathway
Organism: Thalassospira sp. GO-4 (Prokaryotes > Bacteria > Alphaproteobacteria > Thalassospira)
Derived from the reference map by orthology, which does not show that the pathway is active here.

Reaction sequence 1:
(1) UDP-glucose => UDP-glucuronate. UDP-glucose + H2O + 2 NAD+ <=> UDP-glucuronate + 2 NADH + 2 H+ (R00286, EC 1.1.1.22). Catalysed by UDPglucose 6-dehydrogenase: M9H61_06495.
(2) UDP-glucuronate <=> UDP-D-galacturonate (R01385, EC 5.1.3.6). Catalysed by UDP-glucuronate 4-epimerase: M9H61_19575.

Further reactions:
* L-Gulonate <=> L-Gulono-1,4-lactone. L-Gulono-1,4-lactone + H2O <=> L-Gulonate (R02933, EC 3.1.1.17). Catalysed by gluconolactonase: M9H61_18490.
* D-Glucuronolactone <=> D-Glucarate. D-Glucuronolactone + NAD+ + 2 H2O <=> D-Glucarate + NADH + H+ (R02957, EC 1.2.1.3). Catalysed by aldehyde dehydrogenase (NAD+): M9H61_04525, M9H61_08740, M9H61_16965.
* 5-Dehydro-4-deoxy-D-glucarate <=> 2,5-Dioxopentanoate. 5-Dehydro-4-deoxy-D-glucarate <=> 2,5-Dioxopentanoate + H2O + CO2 (R02279, EC 4.2.1.41). Catalysed by 5-dehydro-4-deoxyglucarate dehydratase: kdgD (M9H61_07675).
* 2,5-Dioxopentanoate <=> 2-Oxoglutarate. 2,5-Dioxopentanoate + NADP+ + H2O <=> 2-Oxoglutarate + NADPH + H+ (R00264, EC 1.2.1.26, 1.2.1.3). Catalysed by aldehyde dehydrogenase (NAD+): M9H61_04525, M9H61_08740, M9H61_16965; 2,5-dioxopentanoate dehydrogenase: M9H61_14800, M9H61_20450.
* D-Galacturonate => D-Galactaro-1,5-lactone. D-Galacturonate + NAD+ <=> D-Galactaro-1,5-lactone + NADH + H+ (R10841, EC 1.1.1.203). Catalysed by uronate dehydrogenase: M9H61_07655.
* L-Arabinonate <=> 2-Dehydro-3-deoxy-L-arabinonate. L-Arabinonate <=> 2-Dehydro-3-deoxy-L-arabinonate + H2O (R02522, EC 4.2.1.25). Catalysed by L-arabonate dehydrase: araD (M9H61_06945).

This pathway is Ascorbate and aldarate metabolism - Thalassospira sp. GO-4.
KEGG pathway thgo00053
Class: Metabolism > Carbohydrate metabolism

Modules complete in this genome:
* UDP-GlcA/GalA biosynthesis, UDP-Glc => UDP-GlcA => UDP-GalA (M00999)
